# Osteochondroma

Organism: Mus musculus
Source: Rat Genome Database disease ontology annotations
Evidence codes: ISO sequence orthology

A cartilage-capped benign tumor that often appears as a stalk on the surface of bone. It is probably a developmental malformation rather than a true neoplasm and is usually found in the metaphysis of the distal femur, proximal tibia, or proximal humerus. Osteochondroma is the most common of benign bone tumors.

Genes annotated directly (3):
- Ext1 (exostosin glycosyltransferase 1): ISO from ClinVar PMID:25741868
- Ext2 (exostosin glycosyltransferase 2): ISO from ClinVar PMID:10679937
- Ptpn11 (protein tyrosine phosphatase, non-receptor type 11): ISO from CTD PMID:20577567

Further genes annotated to more specific terms (8):
Cep290, Hspg2, Il6st, Lifr, Nfatc2, Pde4d, Plcb4, Pth1r

Identifier: DOID:9005193
Synonyms: cartilaginous exostosis; Chondrosteoma; Osteocartilaginous Exostosis; osteochondromas
Parent terms: is a osteochondrodysplasia; is a chondroma; is a Bone Tissue Neoplasms
Child terms with annotated genes: Osteochondromatosis (10); JOINT CONTRACTURES, OSTEOCHONDROMAS, AND B-CELL LYMPHOMA (1)
